# Chloroalkane and chloroalkene degradation - Bifidobacterium pseudolongum
KEGG pathway bpsp00625
Organism: Bifidobacterium pseudolongum (Prokaryotes > Bacteria > Actinomycetota > Bifidobacterium)
Projected from a reference pathway through KEGG orthologs, so not all of it need apply to this organism.
Class: Metabolism > Xenobiotics biodegradation and metabolism

## Reactions
- Chloroacetic acid => Glycolate. Chloroacetic acid + H2O <=> Glycolate + Hydrochloric acid (R05287, EC 3.8.1.2). Catalysed by 2-haloacid dehalogenase: AH67_02345, AH67_04705.
- trans-3-Chloro-2-propene-1-ol => trans-3-Chloroallyl aldehyde. trans-3-Chloro-2-propene-1-ol + NAD+ <=> trans-3-Chloroallyl aldehyde + NADH + H+ (R05233, EC 1.1.1.1). Catalysed by acetaldehyde dehydrogenase / alcohol dehydrogenase: AH67_02055.
- cis-3-Chloro-2-propene-1-ol => cis-3-Chloroallyl aldehyde. cis-3-Chloro-2-propene-1-ol + NAD+ <=> cis-3-Chloroallyl aldehyde + NADH + H+ (R05234, EC 1.1.1.1). Catalysed by acetaldehyde dehydrogenase / alcohol dehydrogenase: AH67_02055.
